Glycosylphosphatidylinositol-anchor biosynthesis in Owenia fusiformis

Class: Glycolipid biosynthesis. Proteins placed by automatic annotation (unreviewed entries).

Other members. Genes: OFUS_LOCUS5098 (A0A8J1TJM9), OFUS_LOCUS13100 (A0A8J1U007), OFUS_LOCUS12421 (A0A8J1U021), OFUS_LOCUS11768 (A0A8J1U4F1), OFUS_LOCUS19063 (A0A8J1U4W9), OFUS_LOCUS14671 (A0A8J1XR38), OFUS_LOCUS5880 (A0A8J1XT35), OFUS_LOCUS1063 (A0A8J1Y1T5), OFUS_LOCUS7130 (A0A8J1Y8F1)
